Riboflavin metabolism in Octadecabacter temperatus SB1
Subsystem of EMBL GEMs Octadecabacter temperatus SB1, a genome-scale metabolic model of Octadecabacter temperatus SB1. It holds 3 reactions and 4 genes.
The model file names no subsystems; reactions are grouped by the subsystem or pathway that their identifiers have in BiGG, VMH, KEGG or MetaCyc, so a group may be only a fragment of its pathway.

1. ACP1 FMN (ACP1_FMN), EC 3.1.3.2
   FMN + H2O => Phosphate + Riboflavin  (cytosol)
   Genes: WP_049834867.1

2. GTP cyclohydrolase II (GTPCII)
   GTP + 3 H2O => Formate + 2 H+ + Diphosphate + 2 5 Diamino 6 hydroxy 4 5 phosphoribosylamino pyrimidine  (cytosol)
   Genes: WP_049833871.1 or WP_049835746.1

3. Diaminohydroxyphosphoribosylaminopyrimidine deaminase (DHPPDA)
   H+ + H2O + 2 5 Diamino 6 hydroxy 4 5 phosphoribosylamino pyrimidine => 5-Amino-6-(5'-phosphoribosylamino)uracil + Ammonium  (cytosol)
   Genes: WP_049833865.1